One subsystem of AGORA2 Cohnella laeviribosi DSM 21336, a genome-scale metabolic model of Cohnella laeviribosi DSM 21336, version 2.01: 33 reactions and 23 genes.

1. (R)-2,3-Dihydroxy-3-methylpentanoate:NADP+ oxidoreductase, EC 1.1.1.86
   (R)-2,3-Dihydroxy-3-methylpentanoate + NADP+ <=> (R)-3-Hydroxy-3-methyl-2-oxopentanoate + H+ + NADPH  (cytosol)
   Genes: F560_RS0107585

2. (S)-2-Aceto-2-hydroxybutanoate isomerase, EC 1.1.1.86, 5.4.99.3
   (S)-2-Aceto-2-hydroxybutanoate <=> (R)-3-Hydroxy-3-methyl-2-oxopentanoate  (cytosol)
   Genes: F560_RS0107585

3. (S)-2-methylbutanoyl-CoA:enzyme N6-(dihydrolipoyl)lysine S-(2-methylbutanoyl)transferase, EC 2.3.1.168
   2-methylbutanoyl-CoA(4-) + dihydrolipoamide <=> S-(2-Methylbutanoyl)-dihydrolipoamide + CoA  (cytosol)
   Genes: F560_RS0114795

4. 3-methylbutanoyl-CoA:enzyme N6-(dihydrolipoyl)lysine, EC 2.3.1.168
   dihydrolipoamide + Isovaleryl-CoA <=> S-(2-Methylbutanoyl)-dihydrolipoamide + CoA  (cytosol)
   Genes: F560_RS0114795

5. LPAMMBT2, EC 1.2.4.4
   2-Methyl-1-hydroxybutyl-TPP + lipoamide <=> S-(2-Methylbutanoyl)-dihydrolipoamide + Thiamine diphosphate  (cytosol)
   Genes: F560_RS0114800 and F560_RS0114805

6. Branched-chain alpha-keto acid dehydrogenase, E1 component, beta subunit (EC 1.2.4.4)
   3-methyl-2-oxobutanoate + H+ + Thiamine diphosphate => 2-Methyl-1-hydroxypropyl-TPP + CO2  (cytosol)
   Genes: F560_RS0114800 and F560_RS0114805

7. LPAMMPT, EC 1.2.4.4
   2-Methyl-1-hydroxypropyl-TPP + lipoamide <=> S-(2-Methylpropanoyl)-dihydrolipoamide + Thiamine diphosphate  (cytosol)
   Genes: F560_RS0114805 and F560_RS0114800

8. 2-methylpropanoyl-coa[c]:enzyme N6-(dihydrolipoyl)lysine, EC 2.3.1.168
   dihydrolipoamide + isobutyryl-CoA(4-) <=> S-(2-Methylpropanoyl)-dihydrolipoamide + CoA  (cytosol)
   Genes: F560_RS0114795

9. 3 methyl 2 oxopentanoate decarboxylase, EC 1.2.4.4
   3-methyl-2-oxopentanoate + H+ + Thiamine diphosphate => 2-Methyl-1-hydroxybutyl-TPP + CO2  (cytosol)
   Genes: F560_RS0114800 and F560_RS0114805

10. 4-methyl-2-oxopentanoate decarboxylase, EC 1.2.4.4
   4-methyl-2-oxopentanoate + H+ + Thiamine diphosphate => 3-Methyl-1-hydroxybutyl-TPP + CO2  (cytosol)
   Genes: F560_RS0114800 and F560_RS0114805

11. LPAMMBT, EC 1.2.4.4
   3-Methyl-1-hydroxybutyl-TPP + lipoamide <=> S-(3-Methylbutanoyl)-dihydrolipoamide + Thiamine diphosphate  (cytosol)
   Genes: F560_RS0114805 and F560_RS0114800

12. (S)-2-Aceto-2-hydroxybutanoate pyruvate-lyase (carboxylating), EC 2.2.1.6
   2-Oxobutanoate + Hydroxy ethyl Thiamin diphosphate <=> (S)-2-Aceto-2-hydroxybutanoate + Thiamine diphosphate  (cytosol)
   Genes: F560_RS0107595 and F560_RS0107590

13. pyruvatethiamin diphosphate acetaldehydetransferase, EC 2.2.1.6
   H+ + Pyruvate + Thiamine diphosphate => CO2 + Hydroxy ethyl Thiamin diphosphate  (cytosol)
   Genes: (F560_RS0107595 and F560_RS0107590) or (F560_RS0115980 and F560_RS0115975)

14. 2-Acetolactate pyruvate-lyase (carboxylating), EC 2.2.1.6
   (S)-2-Acetolactate + Thiamine diphosphate <=> Hydroxy ethyl Thiamin diphosphate + Pyruvate  (cytosol)
   Genes: F560_RS0107595 and F560_RS0107590

15. Lipoamide synthase, EC 1.2.4.1
   S-Acetyldihydrolipoamide + Thiamine diphosphate => Hydroxy ethyl Thiamin diphosphate + lipoamide  (cytosol)
   Genes: F560_RS0115980 and F560_RS0115975

16. (S)-2-methylbutanoyl-CoA:oxygen 2,3-oxidoreductase, EC 1.3.8.1
   2 2-methylbutanoyl-CoA(4-) + O2 => 2 2-methylcrotonoyl-CoA(4-) + 2 H2O  (cytosol)
   Genes: F560_RS0115715 or F560_RS0101860

17. acyl-CoA dehydrogenase (Isobutiryl-CoA), EC 1.3.8.1
   2 isobutyryl-CoA(4-) + O2 => 2 2-Methylprop-2-enoyl-CoA + 2 H2O  (cytosol)
   Genes: F560_RS0101860

18. dihydroxy-acid dehydratase (2,3-dihydroxy-3-methylbutanoate), EC 4.2.1.9
   (R)-2,3-Dihydroxy-3-methylbutanoate => 3-methyl-2-oxobutanoate + H2O  (cytosol)
   Genes: F560_RS0117260 or F560_RS0108330

19. 3-methyl-2-oxobutanoate synthase, EC 2.3.3.13, 4.1.3.12
   3-Carboxy-3-hydroxy-4-methylpentanoate + CoA + H+ <=> 3-methyl-2-oxobutanoate + Acetyl-CoA + H2O  (cytosol)
   Genes: F560_RS0113495 or F560_RS0107580

20. Valine Transaminase, EC 2.6.1.42, 2.6.1.6
   2-Oxoglutarate + L-valine <=> 3-methyl-2-oxobutanoate + L-glutamate  (cytosol)
   Genes: F560_RS0102510 or F560_RS0103885

21. Isoleucine Transaminase, EC 2.6.1.42
   2-Oxoglutarate + L-isoleucine <=> 3-methyl-2-oxopentanoate + L-glutamate  (cytosol)
   Genes: F560_RS0103885 or F560_RS0102510

22. Leucine Transaminase, EC 2.6.1.42, 2.6.1.6, 2.6.1.67
   2-Oxoglutarate + L-leucine <=> 4-methyl-2-oxopentanoate + L-glutamate  (cytosol)
   Genes: F560_RS0102510 or F560_RS0103885

23. Dihydroxy-acid dehydratase (2,3-dihydroxy-3-methylpentanoate), EC 4.2.1.9
   (R)-2,3-Dihydroxy-3-methylpentanoate => 3-methyl-2-oxopentanoate + H2O  (cytosol)
   Genes: F560_RS0108330 or F560_RS0117260

24. 3 hydroxyisobutyrate dehydrogenase, EC 1.1.1.31
   3-hydroxy-2-methylpropanoate + NAD+ => 2-methyl-3-oxopropanoate + H+ + NADH  (cytosol)
   Genes: F560_RS0109105 or F560_RS0101870

25. methylmalonate-semialdehyde dehydrogenase, EC 1.2.1.27
   2-methyl-3-oxopropanoate + CoA + NAD+ => CO2 + NADH + Propanoyl-CoA  (cytosol)
   Genes: F560_RS0116770

26. 3-isopropylmalate dehydrogenase (EC 1.1.1.85)
   3-Carboxy-2-hydroxy-4-methylpentanoate + NAD+ <=> 3-Carboxy-4-methyl-2-oxopentanoate + H+ + NADH  (cytosol)
   Genes: F560_RS0107570

27. 3-isopropylmalate dehydratase, EC 4.2.1.33
   3-Carboxy-2-hydroxy-4-methylpentanoate <=> 2-Isopropylmaleate + H2O  (cytosol)
   Genes: F560_RS0100970 or F560_RS0100965 or (F560_RS0100965 and F560_RS0100970)

28. 2-isopropylmalate hydratase, EC 4.2.1.33
   2-Isopropylmaleate + H2O <=> 3-Carboxy-3-hydroxy-4-methylpentanoate  (cytosol)
   Genes: F560_RS0100970 or F560_RS0100965 or (F560_RS0100965 and F560_RS0100970)

29. ketol-acid reductoisomerase (2,3-dihydroxy-3-methylbutanoate), EC 1.1.1.86
   (R)-2,3-Dihydroxy-3-methylbutanoate + NADP+ <=> (S)-2-Acetolactate + H+ + NADPH  (cytosol)
   Genes: F560_RS0107585

30. (S)-2-Acetolactate isomerase, EC 5.4.99.3, 1.1.1.86
   (S)-2-Acetolactate <=> 2-Oxo-3-hydroxyisovalerate  (cytosol)
   Genes: F560_RS0107585

31. ketol-acid reductoisomerase (2,3-dihydroxy-3-methylbutanoate), EC 1.1.1.86
   (R)-2,3-Dihydroxy-3-methylbutanoate + NADP+ <=> 2-Oxo-3-hydroxyisovalerate + H+ + NADPH  (cytosol)
   Genes: F560_RS0107585

32. 2-Methylacetyl-CoA thiolase, EC 2.3.1.16
   2-methylacetoacetyl-CoA(4-) + CoA => Acetyl-CoA + Propanoyl-CoA  (cytosol)
   Genes: F560_RS0101865

33. methylmalonate-semialdehyde dehydrogenase (malonic semialdehyde), EC 1.2.1.27
   CoA + 3-oxopropanoate + NAD+ => Acetyl-CoA + CO2 + NADH  (cytosol)
   Genes: F560_RS0116770

Subsystem: Valine, leucine, and isoleucine metabolism